RNA processing > RNA homeostasis > Exosome complex > EXO9 core complex > component RRP43
Oryza sativa Japonica Group, MapMan bin assignment (MapMan store resource 541)

Identifier: 16.4.2.1.4
Parent bin: RNA processing > RNA homeostasis > Exosome complex > EXO9 core complex

Genes assigned to this bin (1):
- LOC4350355 (uncharacterized LOC4350355)
